# Protein translocation > peroxisome > importomer translocation system > receptor polyubiquitination system

Organism: Punica granatum
Source: MapMan bin assignment (PLAZA 5.0)

Protein translocation > peroxisome > importomer translocation system > receptor polyubiquitination system > component Pex2 (1):
PGR102G0394

Protein translocation > peroxisome > importomer translocation system > receptor polyubiquitination system > component Pex10 (1):
PGR004G2090

Identifier: 23.4.1.4
Parent bin: Protein translocation > peroxisome > importomer translocation system
Child terms with annotated genes: Protein translocation > peroxisome > importomer translocation system > receptor polyubiquitination system > component Pex2 (1); Protein translocation > peroxisome > importomer translocation system > receptor polyubiquitination system > component Pex10 (1)
